Organism: Parvibaculum lavamentivorans DS-1. Proteins placed by automatic annotation (unreviewed entries).

Sub-pathway: acetyl-CoA from acetate
Step 1 of 2: acetate kinase (EC 2.7.2.1). Genes: ackA (Plav_3453, A7HYS0)
  acetate + ATP = acetyl phosphate + ADP [RHEA:11352]

Pathway: acetyl-CoA biosynthesis (metabolic intermediate biosynthesis) in Parvibaculum lavamentivorans DS-1.
